A KEGG organism pathway
Organism: Athene noctua (little owl) (Eukaryotes > Animals > Birds > Strigiformes)
Genes are placed on KEGG's reference pathway by orthology. The organism may not use every step.
Only part of this genome's gene assignments is listed here.

Reaction sequence 1 (genes listed for only part of it):
Step 1: D-Galactose <=> alpha-D-Galactose (R10619, EC 5.1.3.3). Catalysed by aldose 1-epimerase: GALM (141970604).
Step 2: alpha-D-Galactose => alpha-D-Galactose 1-phosphate. Reaction R01092.
Step 3: alpha-D-Galactose 1-phosphate + UDP-glucose <=> UDP-alpha-D-galactose + D-Glucose 1-phosphate. Reaction R00955.
Step 4: UDP-alpha-D-galactose <=> UDP-glucose. UDP-glucose <=> UDP-alpha-D-galactose (R00291, EC 5.1.3.2). Catalysed by UDP-glucose 4-epimerase: GALE (141969865).

Further reactions:
* D-Galactose <=> Galactitol. D-Galactose + NADH + H+ <=> Galactitol + NAD+ (R01093, EC 1.1.1.21). Catalysed by aldehyde reductase: 141958998, 141959002.
* D-Tagatose 6-phosphate <=> D-Tagatose 1,6-bisphosphate. D-Tagatose 6-phosphate + ATP <=> D-Tagatose 1,6-bisphosphate + ADP (R03236, EC 2.7.1.11). Catalysed by 6-phosphofructokinase 1: PFKP (141957847), PFKL (141963028), PFKM (141971867).
* D-Tagatose 6-phosphate <=> D-Tagatose 1,6-bisphosphate. CTP + D-Tagatose 6-phosphate <=> CDP + D-Tagatose 1,6-bisphosphate (R03237, EC 2.7.1.11). Catalysed by 6-phosphofructokinase 1: PFKP, PFKL, PFKM.
* D-Tagatose 6-phosphate <=> D-Tagatose 1,6-bisphosphate. UTP + D-Tagatose 6-phosphate <=> UDP + D-Tagatose 1,6-bisphosphate (R03238, EC 2.7.1.11). Catalysed by 6-phosphofructokinase 1: PFKP, PFKL, PFKM.
* D-Tagatose 6-phosphate <=> D-Tagatose 1,6-bisphosphate. ITP + D-Tagatose 6-phosphate <=> IDP + D-Tagatose 1,6-bisphosphate (R03239, EC 2.7.1.11). Catalysed by 6-phosphofructokinase 1: PFKP, PFKL, PFKM.
* D-Galactose <=> Galactitol. D-Galactose + NADPH + H+ <=> Galactitol + NADP+ (R01095, EC 1.1.1.21). Catalysed by aldehyde reductase: 141958998, 141959002.
* UDP-alpha-D-galactose => Lactose. UDP-alpha-D-galactose + D-Glucose <=> UDP + Lactose (R00503, EC 2.4.1.22). Catalysed by beta-1,4-galactosyltransferase 1: B4GALT1 (141973607); beta-1,4-galactosyltransferase 2: B4GALT2 (141960617).
* Lactose => alpha-D-Glucose + D-Galactose. Lactose + H2O <=> alpha-D-Glucose + D-Galactose (R01678, EC 3.2.1.108, 3.2.1.23). Catalysed by lactase-phlorizin hydrolase: LCT (141962255); beta-galactosidase: GLB1 (141958110).
* alpha-D-Glucose <=> alpha-D-Glucose 6-phosphate. ATP + alpha-D-Glucose <=> ADP + alpha-D-Glucose 6-phosphate (R01786, EC 2.7.1.2). Catalysed by glucokinase: GCK (141971220).
* alpha-D-Glucose 6-phosphate <=> alpha-D-Glucose. alpha-D-Glucose 6-phosphate + H2O <=> alpha-D-Glucose + Orthophosphate (R01788, EC 3.1.3.9). Catalysed by glucose-6-phosphatase: G6PC2 (141962582), G6PC1 (141970285).
* alpha-D-Galactosyl-(1->3)-1D-myo-inositol <=> D-Galactose + myo-Inositol. alpha-D-Galactosyl-(1->3)-1D-myo-inositol + H2O <=> myo-Inositol + D-Galactose (R01194, EC 3.2.1.22). Catalysed by alpha-galactosidase: GLA (141964471).
* Raffinose => Sucrose. Raffinose + H2O <=> D-Galactose + Sucrose (R01103, EC 3.2.1.22). Catalysed by alpha-galactosidase: GLA.
* Sucrose => D-Glucose + D-Fructose. Sucrose + H2O <=> D-Fructose + D-Glucose (R00801, EC 3.2.1.20). Catalysed by lysosomal alpha-glucosidase: 141966306, GAA (141967658); neutral alpha-glucosidase C: GANC (141962056).
* Melibiose => D-Galactose + D-Glucose. Melibiose + H2O <=> D-Galactose + D-Glucose (R01101, EC 3.2.1.22). Catalysed by alpha-galactosidase: GLA.
* Stachyose => D-Galactose + Raffinose. Stachyose + H2O <=> Raffinose + D-Galactose (R03634, EC 3.2.1.22). Catalysed by alpha-galactosidase: GLA.
* D-Gal alpha 1->6D-Gal alpha 1->6D-Glucose => Melibiose + D-Galactose. D-Gal alpha 1->6D-Gal alpha 1->6D-Glucose + H2O <=> D-Galactose + Melibiose (R05549, EC 3.2.1.22). Catalysed by alpha-galactosidase: GLA.
* D-Glucose 1-phosphate <=> UDP-glucose. UTP + D-Glucose 1-phosphate <=> Diphosphate + UDP-glucose (R00289, EC 2.7.7.9). Catalysed by UTP--glucose-1-phosphate uridylyltransferase: UGP2 (141969118).
* D-Glucose 1-phosphate <=> alpha-D-Glucose 6-phosphate (R00959, EC 5.4.2.2). Catalysed by phosphoglucomutase: PGM1 (141960516); phosphoglucomutase / phosphopentomutase: PGM2 (141960050).
* 3-beta-D-Galactosyl-sn-glycerol <=> Glycerol + D-Galactose. 3-beta-D-Galactosyl-sn-glycerol + H2O <=> D-Galactose + Glycerol (R01104, EC 3.2.1.22). Catalysed by alpha-galactosidase: GLA.
* Epimelibiose <=> D-Mannose + D-Galactose. Epimelibiose + H2O <=> D-Mannose + D-Galactose (R01329, EC 3.2.1.22). Catalysed by alpha-galactosidase: GLA.
* Melibiitol <=> D-Sorbitol + D-Galactose. Melibiitol + H2O <=> D-Sorbitol + D-Galactose (R02926, EC 3.2.1.22). Catalysed by alpha-galactosidase: GLA.

Name of this pathway: Galactose metabolism - Athene noctua (little owl)
KEGG pathway anoc00052
Class: Metabolism > Carbohydrate metabolism
